Glycolysis in Aeromonas sobria

Class: Carbohydrate degradation. Proteins placed by automatic annotation (unreviewed entries).

Sub-pathway: D-glyceraldehyde 3-phosphate and glycerone phosphate from D-glucose
Step 2 of 4: glucose-6-phosphate isomerase (EC 5.3.1.9). Genes: pgi (CJP16_00970, A0A2N3J8K0)
  alpha-D-glucose 6-phosphate = beta-D-fructose 6-phosphate [RHEA:11816]
Step 3 of 4: 6-phosphofructokinase (EC 2.7.1.11). Genes: pfkA (CJP16_11100, A0A1S2CUM2)
  beta-D-fructose 6-phosphate + ATP = beta-D-fructose 1,6-bisphosphate + ADP + H(+) [RHEA:16109]
Step 4 of 4: fructose-bisphosphate aldolase (EC 4.1.2.13). Genes: CJP16_17710 (A0A1S2D6Q8)
  beta-D-fructose 1,6-bisphosphate = D-glyceraldehyde 3-phosphate + dihydroxyacetone phosphate [RHEA:14729]

Sub-pathway: D-glyceraldehyde 3-phosphate from glycerone phosphate
Step 1 of 1: triose-phosphate isomerase (EC 5.3.1.1). Genes: tpiA (CJP16_17475, A0A2N3IRX7), tpiA (CJP16_11105, A0A2N3IY59)
  D-glyceraldehyde 3-phosphate = dihydroxyacetone phosphate [RHEA:18585]

Sub-pathway: pyruvate from D-glyceraldehyde 3-phosphate
Step 2 of 5: phosphoglycerate kinase (EC 2.7.2.3). Genes: pgk (CJP16_17715, A0A2N3IS83)
  (2R)-3-phosphoglycerate + ATP = (2R)-3-phospho-glyceroyl phosphate + ADP [RHEA:14801]
Step 3 of 5: phosphoglycerate mutase (2,3-diphosphoglycerate-dependent) (EC 5.4.2.11); phosphoglycerate mutase (2,3-diphosphoglycerate-independent) (EC 5.4.2.12). Genes: gpmI (CJP16_21010, A0A2N3ING2)
  (2R)-2-phosphoglycerate = (2R)-3-phosphoglycerate [RHEA:15901]
Step 4 of 5: phosphopyruvate hydratase (EC 4.2.1.11). Genes: eno (CJP16_18115, A0A1S2CSP3)
  (2R)-2-phosphoglycerate = phosphoenolpyruvate + H2O [RHEA:10164]
Step 5 of 5: pyruvate kinase (EC 2.7.1.40). Genes: pyk (CJP16_06285, A0A1S2CRG7), CJP16_05910 (A0A2N3J4W3)
  pyruvate + ATP = phosphoenolpyruvate + ADP + H(+) [RHEA:18157]
